Organism: Cysteiniphilum litorale. Proteins placed by automatic annotation (unreviewed entries).

Sub-pathway: L-leucine from 3-methyl-2-oxobutanoate
Step 2 of 4: 3-isopropylmalate dehydratase (EC 4.2.1.33). Genes: leuC (GCM10010995_19090, A0A8J2Z582), leuD (GCM10010995_19080, A0A8J2Z5C0)
  (2R,3S)-3-isopropylmalate = (2S)-2-isopropylmalate [RHEA:32287]
Step 3 of 4: 3-isopropylmalate dehydrogenase (EC 1.1.1.85). Genes: leuB (GCM10010995_19040, A0A8J2Z5N5)
  (2R,3S)-3-isopropylmalate + NAD(+) = 4-methyl-2-oxopentanoate + CO2 + NADH [RHEA:32271]
Step 4 of 4: branched-chain-amino-acid transaminase (EC 2.6.1.42). Genes: ilvE (GCM10010995_19110, A0A8J3E9J4)
  L-valine + 2-oxoglutarate = 3-methyl-2-oxobutanoate + L-glutamate [RHEA:24813]
  L-isoleucine + 2-oxoglutarate = (S)-3-methyl-2-oxopentanoate + L-glutamate [RHEA:24801]
  L-leucine + 2-oxoglutarate = 4-methyl-2-oxopentanoate + L-glutamate [RHEA:18321]

Not placed at a step:
Other members. Genes: leuA (GCM10010995_19100, A0A8J2Z5E3)

Pathway: L-leucine biosynthesis (amino-acid biosynthesis) in Cysteiniphilum litorale.
